RNA biosynthesis > RNA polymerase II-dependent transcription > transcription co-activation > MEDIATOR complex > head module > component MED28
Solanum lycopersicum, MapMan bin assignment (MapMan store resource 539)

Identifier: 15.3.4.4.1.9
Parent bin: RNA biosynthesis > RNA polymerase II-dependent transcription > transcription co-activation > MEDIATOR complex > head module

Genes assigned to this bin (2):
- LOC101253808 (mediator of RNA polymerase II transcription subunit 28-like)
- LOC101265053 (mediator of RNA polymerase II transcription subunit 28-like)
